Viral life cycle - HIV-1 - Ovis canadensis (bighorn sheep)
KEGG pathway ocan03250
Organism: Ovis canadensis (bighorn sheep) (Eukaryotes > Animals > Mammals > Artiodactyla)
Genes are placed on KEGG's reference pathway by orthology. The organism may not use every step.
Only part of this genome's gene assignments is listed here.
Class: Genetic Information Processing > Information processing in viruses

Interactions and regulation (reference wiring, genes placed by orthology)
  HGS binds TSG101.

Genes
  FURIN (138423922): furin [K01349; EC 3.4.21.75]
  CCR5 (138424809): C-C chemokine receptor type 5 [K04180]
  CXCR4 (138432824): C-X-C chemokine receptor type 4 [K04189]
  CREBBP (138429303): E1A/CREB-binding protein [K04498; EC 2.3.1.48]
  EP300 (138437944): E1A/CREB-binding protein [K04498; EC 2.3.1.48]
  KAT2B (138436623): histone acetyltransferase [K06062; EC 2.3.1.48]
  KAT2A (138447589): histone acetyltransferase [K06062; EC 2.3.1.48]
  CD4 (138436008): T-cell surface glycoprotein CD4 [K06454]
  PIN1 (138440912): peptidyl-prolyl cis-trans isomerase NIMA-interacting 1 [K09578; EC 5.2.1.8]
  MAP1B (138421829): microtubule-associated protein 1 [K10429]
  MAP1A (138423193): microtubule-associated protein 1 [K10429]
  MAP1S (138440772): microtubule-associated protein 1 [K10429]
  SMARCB1 (138422833): SWI/SNF-related matrix-associated actin-dependent regulator of chromatin subfamily B member 1 [K11648]
  HGS (138415320): hepatocyte growth factor-regulated tyrosine kinase substrate [K12182]
  TSG101 (138426480): ESCRT-I complex subunit TSG101 [K12183]
  XPO1 (138435541): exportin-1 [K14290]
  NUP153 (138425437): nuclear pore complex protein Nup153 [K14296]
  MX2 (138435942): interferon-induced GTP-binding protein Mx [K14754]
  MX1 (138435980): interferon-induced GTP-binding protein Mx [K14754]
  SUPT4H1 (138414843): transcription elongation factor SPT4 [K15171]
  SUPT5H (138418128): transcription elongation factor SPT5 [K15172]
  NELFA (138442797): negative elongation factor A [K15179]
  CCNT2 (138434001): cyclin T [K15188]
  CCNT1 (138435804): cyclin T [K15188]
  TNPO3 (138439487): transportin-3 [K15436]
  BICD2 (138433303): protein bicaudal D [K18739]
  BICD1 (138437667): protein bicaudal D [K18739]
  SAMHD1 (138417720): deoxynucleoside triphosphate triphosphohydrolase SAMHD1 [K22544; EC 3.1.5.-]
  MDFIC (138439325): MyoD family inhibitor domain-containing protein [K27688]
